Organism: Lupinus albus
Source: MapMan bin assignment (PLAZA 5.0)

Genes assigned to this bin (1):
- Lalb_Chr19g0133121

MapMan bin: Protein biosynthesis > ribosome biogenesis > rRNA biosynthesis > post-transcriptional rRNA modification > methylation > rRNA adenosine dimethylase (DIM1A)
Identifier: 17.1.1.2.1.1
Parent bin: Protein biosynthesis > ribosome biogenesis > rRNA biosynthesis > post-transcriptional rRNA modification > methylation
